Peptidoglycan recycling in Acidomonas methanolica NBRC 104435

Class: Cell wall biogenesis. Proteins placed by automatic annotation (unreviewed entries).

Member: anhydro-N-acetylmuramic acid kinase (EC 2.7.1.170). Genes: anmK (Amme_038_138, A0A023D495)
  1,6-anhydro-N-acetyl-beta-muramate + ATP + H2O = N-acetyl-D-muramate 6-phosphate + ADP + H(+) [RHEA:24952]
